superpathway of carotenoid biosynthesis in plants

Organism: Cicer arietinum ICC4958
Source: Carietinum_icc4958Cyc enzyme list, placed on PMN pathways by enzyme name (computationally predicted pathway/genome database)

Identifier: CAROTENOID-PWY
Pathway class: Carotenoid Biosynthesis
Sub-pathways: violaxanthin, antheraxanthin and zeaxanthin interconversion; trans-lycopene biosynthesis II (oxygenic phototrophs and green sulfur bacteria); zeaxanthin biosynthesis
Linked pathways: geranylgeranyl diphosphate -> geranylgeranyl diphosphate biosynthesis; δ-carotene -> lactucaxanthin biosynthesis; trans-neoxanthin -> abscisic acid biosynthesis
Evidence in the reference record: computational

Summary (from the reference record of this pathway):
General information: Carotenoids with cyclic ends are integral constituents of plants, algae and cyanobacteria photosynthetic reaction centers. Animals, including humans, cannot synthesize carotenoids, although they are an essential source of retinoids and vitamin A. These isoprenoids pigments are lipid-soluble and are involved in a variety of functions including: protection against photooxidative stress through energy-dissipation of excess light absorbed by the antenna pigments; light-harvest for photosynthesis; the prominent lutein, as well as zeaxanthin, are involved in the reduction of cataract and macular degeneration; others are exploited as coloring agents in flowers and fruits to attract pollinators (and in industry as food colorant) and agents of seed dispersal; finally they are precursors for the plant growth hormone abscisic acid and vitamin A (for a succinct review of the applications of carotenoids, see [PMID 15012246]). Carotenoids are C40 isoprenoids which consist of eight isoprene units and can be divided in two major groups: carotene and xanthophylls. Carotenes are linear or cyclized hydrocarbons such as lycopene, α-carotene and β-carotene. Xanthophylls are oxygenated derivatives (epoxy, keto or hydroxyl groups) of carotenes; for example: lutein, zeaxanthin. The carotenoid composition varies from species to species; the concentration and composition of xanthophylls are affected by light intensity and the accumulation of specific carotenoids in fruit and flower chromoplasts is a highly, developmentally regulated process [PMID 12232210, 8485401]. Important carotenoids variations are observed during fruit ripening (for review, see [PMID 10205893]). Higher plant chloroplasts typically accumulate lutein, β-carotene, violaxanthin and neoxanthin in the thylakoid membrane-bound photosystems [PMID 1885603]. β-Carotene is generally found in the reaction center where it plays a critical photoprotective role by quenching triplet chlorophyll and singlet oxygen, and can undergo rapid degradation during photooxidation. Adjacent to the reaction centers, in the core complex proteins, β-carotene and lutein can be found [PMID 1885603, 8444169]. Finally, the surrounding antenna complexes contain xanthophylls (lutein, violaxanthin and neoxanthin) [PMID 1885603, 8444169]. In the chromoplasts of ripening fruits and flower petals, and in the chloroplasts of senescing leaves, the carotenoids are found in membranes or in oil bodies or other structures within the stroma. This pathway: The carotenoid pigments are synthesized in the plastids of plants where it is derived from the pathways of isoprenoid biosynthesis (for review, see [PMID 15012246]). More specifically, the first committed step of carotenoid biosynthesis is that of the formation of phytoene from geranylgeranyl diphosphate, obtained from the superpathway of geranylgeranyl diphosphate biosynthesis II (via MEP). This conversion is in fact a two-step reaction catalyzed by the enzyme phytoene synthase. Phytoene then undergoes a series of four desaturation reactions leading to the formation of all-trans-lycopene via all-trans phytofluene, all-trans-ζ-carotene, all-trans neurosporene. Although the desaturation steps use all-trans compounds in bacteria, plants accumulate small amounts of cis-carotenes indicative of additional cis-to-trans isomerization steps (see note below). An important branch-point in the biosynthesis of carotenoids lies in the cyclization of the linear, pink all-trans-lycopene into carotenes with all-β-, all-ε- or mixed β and ε rings. Carotenoids with two ε rings are, however, rarely observed in plants and algae, and, when detected, are usually found in trace amounts; lettuce is a rare example of plants known to accumulate substantial amounts of bicyclic ε ring carotenoids (see lactucaxanthin biosynthesis). The cyclization reaction are catalyzed by lycopene β- or ε-cyclases. These cyclases all share an amino acid sequence signature that is conserved in those enzymes and binds dinucleotides such as FAD and NADP [PMID 8837512], but otherwise share little resemblance. The formation of α-carotene from lycopene is likely to proceed by the addition of a β-ring to δ-carotene. The alternative route (addition of an ε-ring to γ-carotene) appears unlikely as the ε-cyclase does not seem to be able to add a second ε ring to the monocyclic δ-carotene [PMID 8837512]. Finally, the carotenes are oxygenated in various ways (hydroxylation, epoxydation, de-epoxidation) to form xanthophylls which comprise most of the carotenoid pigments in the thylakoid membrane of plants. Hydroxylations play an important role in the oxygenation of carotenes and are catalyzed by hydroxylases acting specifically onto β or ε rings. It has been postulated that the regulation of ε-cyclase, possibly through control of gene expression, determines xanthophylls composition in leaves and other plant tissues, since its products (δ-carotene) is destined to the α-carotene branch [PMID 10205893]. In photosynthetic tissues, carotenoids generally occur as their stable trans configuration. For neoxanthin, however, it would appear that the 9'-cis isomer: 9'-cis-neoxanthin, is favored in photosynthetic tissues, while trans-neoxanthin preferentially accumulates in non-photosynthetic plant tissues or plants grown in the dark or under low light conditions [PMID 11029576]. It has been postulated that a Δ9'-neoxanthin isomerase may exist in spinach [PMID 10725601]; moreover, while both isomers were detected during the characterization of the tomato neoxanthin synthase, the authors deemed the isomerization unlikely to be due to the activity of the enzyme per se [PMID 11029576]. Important note on cis-to-trans isomerization for plants carotenoid biosynthesis: The carotenoid biosynthesis pathway is shown here with all its compounds in their trans configuration. Recent data suggests, however, that carotenoid biosynthesis in plants proceeds via the cis-to-trans isomerization of various carotenes during the desaturation process [PMID 11884678, 11884677, 15557094]. A number of plant enzyme with carotenoid isomerase activity have been described that can catalyze various cis-to-trans isomerization reactions exemplified by: prolycopene => all-trans-lycopene.

Reaction steps:
[trans-lycopene biosynthesis II (oxygenic phototrophs and green sulfur bacteria)]
1. 2 geranylgeranyl diphosphate => prephytoene diphosphate + diphosphate (EC 2.5.1.32; 2.5.1.32-RXN)
   no enzyme is linked to this step in the database
2. prephytoene diphosphate => 15-cis-phytoene + diphosphate (EC 2.5.1.32; RXNARA-8002)
   no enzyme is linked to this step in the database
3. 15-cis-phytoene + a plastoquinone => 15,9'-di-cis-phytofluene + a plastoquinol (RXN-12243)
   enzyme: 15-cis phytoene desaturase, encoded by Ca_13596
4. 15,9'-di-cis-phytofluene + a plastoquinone => 9,15,9'-tri-cis-ζ-carotene + a plastoquinol (RXN-12244)
   enzyme: 15-cis phytoene desaturase, encoded by Ca_13596
5. 9,15,9'-tri-cis-ζ-carotene <=> 9,9'-di-cis-ζ-carotene (EC 5.2.1.12; RXN-11354; spontaneous)
   enzyme: zeta-carotene isomerase, encoded by Ca_13601, Ca_16298
6. 9,9'-di-cis-ζ-carotene + an electron-transfer quinone => 7,9,9'-cis-neurosporene + an electron-transfer quinol (RXN-11356)
   no enzyme is linked to this step in the database
7. 7,9,9'-cis-neurosporene + an electron-transfer quinone => prolycopene + an electron-transfer quinol (RXN-11357)
   no enzyme is linked to this step in the database
8. prolycopene => all-trans-lycopene (EC 5.2.1.13; RXN-8042)
   enzyme: prolycopene isomerase, encoded by Ca_06393, Ca_21820
[β-carotene biosynthesis]
9. all-trans-lycopene => γ-carotene (EC 5.5.1.19; RXN1F-150)
10. γ-carotene => β-carotene (EC 5.5.1.19; RXN1F-151)
[zeaxanthin biosynthesis]
11. β-carotene + dioxygen + 2 reduced ferredoxin [iron-sulfur] cluster + 2 H+ => β-cryptoxanthin + H2O + 2 oxidized ferredoxin [iron-sulfur] cluster (EC 1.14.99.-; RXN-8025)
   enzyme: Beta-carotene 3-hydroxylase, encoded by Ca_23194, Ca_20276, Ca_10287
12. β-cryptoxanthin + dioxygen + 2 reduced ferredoxin [iron-sulfur] cluster + 2 H+ => zeaxanthin + H2O + 2 oxidized ferredoxin [iron-sulfur] cluster (EC 1.14.99.-; RXN-8026)
   no enzyme is linked to this step in the database
[violaxanthin, antheraxanthin and zeaxanthin interconversion]
13. H+ + antheraxanthin + L-ascorbate => zeaxanthin + dehydroascorbate + H2O (EC 1.10.99.3; RXN-7985)
   enzyme: violaxanthin de-epoxidase, encoded by Ca_07235, Ca_15902
   follows step 14
14. zeaxanthin + 2 reduced ferredoxin [iron-sulfur] cluster + 2 H+ + dioxygen => antheraxanthin + 2 oxidized ferredoxin [iron-sulfur] cluster + H2O (EC 1.14.13.90; RXN-7978)
   enzyme: zeaxanthin epoxidase, encoded by Ca_13564, Ca_03021, Ca_20779, Ca_22804
15. H+ + violaxanthin + L-ascorbate => antheraxanthin + dehydroascorbate + H2O (EC 1.10.99.3; RXN-7984)
   enzyme: violaxanthin de-epoxidase, encoded by Ca_07235, Ca_15902
   follows step 16
16. antheraxanthin + 2 reduced ferredoxin [iron-sulfur] cluster + 2 H+ + dioxygen => violaxanthin + 2 oxidized ferredoxin [iron-sulfur] cluster + H2O (EC 1.14.13.90; RXN-7979)
   enzyme: antheraxanthin epoxidase, encoded by Ca_13564, Ca_03021, Ca_20779, Ca_22804
   follows step 14
[α-carotene biosynthesis]
17. all-trans-lycopene => δ-carotene (EC 5.5.1.18; RXN1F-147)
[lutein biosynthesis]
18. δ-carotene => α-carotene (EC 5.5.1.19; RXN1F-148)
19. H+ + α-carotene + NADPH + dioxygen => zeinoxanthin + NADP+ + H2O (EC 1.14.99; RXN-5961)
20. zeinoxanthin + a reduced [NADPH-hemoprotein reductase] + dioxygen => lutein + an oxidized [NADPH-hemoprotein reductase] + H2O (EC 1.14.14.158; RXN-5962)

Genes (14): Ca_13596, Ca_13601, Ca_16298, Ca_06393, Ca_21820, Ca_23194, Ca_20276, Ca_10287, Ca_07235, Ca_15902, Ca_13564, Ca_03021, Ca_20779, Ca_22804
